Polypeptide chain elongation in Candidatus Criblamydia sequanensis CRIB-18

Class: Protein biosynthesis. Proteins placed by automatic annotation (unreviewed entries).

Other members. Genes: efp1 (CSEC_0067, A0A090CXW2)
